# Vradi07g11310 targets

Organism: Vigna radiata
Source: PlantRegMap
Method: promoter motif matches that lie in conserved elements or pass the FunTFBS conservation filter

Targets with a functional binding site (FunTFBS) (1):
Vradi10g10680

Targets with a motif in a conserved element (44):
Vradi0007s01160, Vradi0048s00100, Vradi0149s00220, Vradi01g00580, Vradi01g02160, Vradi01g07380, Vradi01g08710, Vradi02g07900, Vradi02g08530, Vradi02g12830, Vradi0363s00120, Vradi03g00690, Vradi03g03500, Vradi03g08350, Vradi0450s00110, Vradi04g01720, Vradi04g10510, Vradi05g01640, Vradi05g06660, Vradi05g07360, Vradi05g08210, Vradi06g05010, Vradi06g10510, Vradi06g12290, Vradi07g03040,
Vradi07g07580, Vradi07g09350, Vradi07g16920, Vradi07g18100, Vradi07g19530, Vradi07g21770, Vradi07g27290, Vradi08g11360, Vradi08g22580, Vradi09g01320, Vradi09g02350, Vradi10g07300, Vradi10g12420, Vradi10g12680, Vradi11g00760, Vradi11g04560, Vradi11g07660, Vradi11g08630, Vradi11g11060
